Organism: Mus musculus (translated from human by orthology)
Evidence: text mining, prediction, high-throughput screens or automatic expansion of pathway diagrams; not curated as such by hand

Text-mined or predicted regulation:
Fos (Protein c-Fos) induces transcription of [this gene product] [ExTRI; PMID 7942278]
Irf8 (Interferon regulatory factor 8) induces transcription of [this gene product] [ExTRI; PMID 22262849]
Stat1 regulates transcription of [this gene product] [PAZAR, DoRothEA confidence D; PMID 17558387]
Transcription factors without a cited paper, each regulates transcription of [this gene product]: Ctcf, Tp53 [PAZAR, DoRothEA confidence D]

Target: Fap
Identifier: P97321
Protein name: Prolyl endopeptidase FAP